Organism: Nitrospina watsonii 347, genome GCF_946900835.1 (Other_Bacteria); 7 of 12 orthologous groups of one pathway present.

- ribA, GTP cyclohydrolase II (COG0807; EC 3.5.4.25): QML71_RS05540 (WP_282010914.1, 411 aa)
  GTP + 4 H2O = 2,5-diamino-6-hydroxy-4-(5-phosphoribosylamino)-pyrimidine + formate + 2 phosphate + 3 H(+)
- RibD1, Diaminohydroxyphosphoribosylaminopyrimidine deaminase (COG0117; EC 3.5.4.26): QML71_RS05530 (WP_282010912.1, 366 aa)
  2,5-diamino-6-hydroxy-4-(5-phosphoribosylamino)-pyrimidine + H2O + H(+) = 5-amino-6-(5-phospho-D-ribosylamino)uracil + NH4(+)
- RibD2, 5-amino-6-(5-phosphoribosylamino)uracil reductase (COG1985; EC 1.1.1.193): QML71_RS05530 (WP_282010912.1, 366 aa)
  5-amino-6-(5-phospho-D-ribitylamino)uracil + NADP(+) = 5-amino-6-(5-phospho-D-ribosylamino)uracil + NADPH + H(+)
- RibB, 3,4-dihydroxy-2-butanone 4-phosphate synthase (COG0108; EC 4.1.99.12): QML71_RS05540 (WP_282010914.1, 411 aa)
  D-ribulose 5-phosphate = (2S)-2-hydroxy-3-oxobutyl phosphate + formate + H(+)
- RibE, 6,7-dimethyl-8-ribityllumazine synthase (COG0054; EC 2.5.1.78): QML71_RS05545 (WP_282010915.1, 154 aa)
  (2S)-2-hydroxy-3-oxobutyl phosphate + 5-amino-6-(D-ribitylamino)uracil = 6,7-dimethyl-8-(1-D-ribityl)lumazine + phosphate + 2 H2O + H(+)
- RibC, Riboflavin synthase (COG0307; EC 2.5.1.9): QML71_RS05535 (WP_282010913.1, 217 aa)
  2 6,7-dimethyl-8-(1-D-ribityl)lumazine + H(+) = 5-amino-6-(D-ribitylamino)uracil + riboflavin
- RibF1, FAD synthase (COG0196; EC 2.7.7.2): QML71_RS13265 (WP_282012405.1, 310 aa)
  FMN + ATP + H(+) = FAD + diphosphate
Not found in this genome: gch3 (COG2429), ArfB (COG1402), RibCA (COG1731), RifK (COG1339), RibL (COG0615)

Pathway or system: Riboflavin/FAD biosynthesis.
